Organism: Nyssa sinensis. Proteins placed by automatic annotation (unreviewed entries).

Other members. Genes: F0562_019071 (A0A5J4ZDW4), F0562_015117 (A0A5J4ZK86), F0562_012788 (A0A5J4ZW80), F0562_001306 (A0A5J5C3Y9)

Pathway: polypeptide chain elongation (protein biosynthesis) in Nyssa sinensis.
